Glyoxylate and dicarboxylate metabolism in Brucella pinnipedialis (strain NCTC 12890 / BCCN 94-73 / B2/94)
Subsystem of Path2Models BMID000000140213, a genome-scale metabolic model of Brucella pinnipedialis (strain NCTC 12890 / BCCN 94-73 / B2/94). It holds 31 reactions and 54 genes.
The model assigns no subsystems; reactions are grouped by the KEGG pathway of their KEGG reaction, so a group may be only a fragment of its pathway. Arrows are two-way because the pipeline did not curate directions.

1. isocitrate hydro-lyase (cis-aconitate-forming), EC 4.2.1.3
   H2O + cis-aconitate(3-) ⇌ isocitrate(3-)  (intracellular)
   Genes: BPI_I94

2. isocitrate glyoxylate-lyase (succinate-forming), EC 4.1.3.1
   isocitrate(3-) ⇌ succinate(2-) + glyoxylate  (intracellular)
   Genes: BPI_I1669

3. 4-hydroxy-2-oxoglutarate glyoxylate-lyase (pyruvate-forming), EC 4.1.1.3, 4.1.2.14, 4.1.3.16
   pyruvate + glyoxylate ⇌ 4-hydroxy-2-oxoglutarate(2-)  (intracellular)
   Genes: BPI_II86 or MetaCyc_GJF0_2326_MONOMER

4. Glycolate:oxygen 2-oxidoreductase, EC 1.1.3.-, 1.1.3.15
   hydrogen peroxide + glyoxylate ⇌ glycolate + dioxygen  (intracellular)
   Genes: BPI_II179 or BPI_II180 or BPI_I5

5. glycolate:NADP+ oxidoreductase, EC 1.1.1.26, 1.1.1.79
   H(+) + NADPH + glyoxylate ⇌ glycolate + NADP(+)  (intracellular)
   Genes: BPI_I5 or BPI_II179 or BPI_II180

6. 2-Phosphoglycolate phosphohydrolase, EC 3.1.3.18
   H2O + 2-phosphonatoglycolate(3-) ⇌ glycolate + phosphate  (intracellular)
   Genes: BPI_I1041 or BPI_I1048 or BPI_I322 or MetaCyc_GJF0_1046_MONOMER

7. Glycolate:NAD+ oxidoreductase, EC 1.1.1.26, 1.1.1.29, 1.1.1.79
   H(+) + NADH(2-) + glyoxylate ⇌ glycolate + NAD(+)  (intracellular)
   Genes: BPI_I5 or BPI_II179 or BPI_II180

8. glycolate:acceptor 2-oxidoreductase, EC 1.1.99.14
   AH2 + glyoxylate ⇌ glycolate + an oxidized electron acceptor  (intracellular)
   Genes: BPI_I5 or BPI_II179 or BPI_II180 or MetaCyc_GJF0_2419_MONOMER or MetaCyc_GJF0_2420_MONOMER

9. (S)-malate:NAD+ oxidoreductase, EC 1.1.1.299, 1.1.1.37, 1.1.1.38
   H(+) + NADH(2-) + oxaloacetate ⇌ NAD(+) + (S)-malate  (intracellular)
   Genes: BPI_I1986 or MetaCyc_GJF0_1984_MONOMER

10. (S)-Malate:CoA ligase (ADP-forming), EC 6.2.1.9
   CoA + ATP + (S)-malate ⇌ (S)-malyl-CoA + ADP + phosphate  (intracellular)
   Genes: MetaCyc_GJF0_1983_MONOMER

11. (3S)-3-carboxy-3-hydroxypropanoyl-CoA glyoxylate-lyase (acetyl-CoA-forming), EC 4.1.3.24
   acetyl-CoA(4-) + glyoxylate ⇌ (S)-malyl-CoA  (intracellular)
   Genes: MetaCyc_GJF0_3177_MONOMER

12. acetyl-CoA:glyoxylate C-acetyltransferase (thioester-hydrolysing, carboxymethyl-forming), EC 2.3.3.9, 4.1.3.2
   H2O + acetyl-CoA(4-) + glyoxylate ⇌ H(+) + CoA + (S)-malate  (intracellular)
   Genes: MetaCyc_GJF0_1667_MONOMER

13. D-Glycerate:NAD+ 2-oxidoreductase, EC 1.1.1.26, 1.1.1.29, 1.1.1.79, 1.1.1.81
   H(+) + NADH(2-) + 3-hydroxypyruvate ⇌ D-glycerate + NAD(+)  (intracellular)
   Genes: BPI_I389 or BPI_I5 or MetaCyc_GJF0_3278_MONOMER

14. D-Glycerate:NADP+ 2-oxidoreductase, EC 1.1.1.79, 1.1.1.81, 1.1.1.92
   H(+) + 3-hydroxypyruvate + NADPH ⇌ D-glycerate + NADP(+)  (intracellular)
   Genes: BPI_I389 or BPI_I5 or MetaCyc_GJF0_388_MONOMER

15. glycine synthase, EC 1.4.4.2, 1.8.1.4, 2.1.2.10
   glycine + (6S)-5,6,7,8-tetrahydrofolate + NAD(+) ⇌ NADH(2-) + CO(2) + NH4(+) + (6R)-5,10-methylenetetrahydrofolate  (intracellular)
   Genes: BPI_II779 or BPI_II780 or MetaCyc_GJF0_3020_MONOMER

16. 5,10-Methylenetetrahydrofolate:glycine hydroxymethyltransferase, EC 2.1.2.1
   (6R)-5,10-methylenetetrahydrofolate + H2O + glycine ⇌ L-serine + (6S)-5,6,7,8-tetrahydrofolate  (intracellular)
   Genes: BPI_I801 or BPI_II780 or MetaCyc_GJF0_798_MONOMER

17. L-Serine:glyoxylate aminotransferase, EC 2.6.1.45
   L-serine + glyoxylate ⇌ glycine + 3-hydroxypyruvate  (intracellular)
   Genes: BPI_I801

18. hydroxypyruvate aldose-ketose-isomerase, EC 5.3.1.22
   3-hydroxypyruvate ⇌ 2-hydroxy-3-oxopropanoate  (intracellular)
   Genes: BPI_II145 or MetaCyc_GJF0_2385_MONOMER

19. 10-Formyltetrahydrofolate amidohydrolase, EC 3.5.1.10
   H2O + 10-formyltetrahydrofolate(2-) ⇌ H(+) + formate + (6S)-5,6,7,8-tetrahydrofolate  (intracellular)
   Genes: BPI_II965 or MetaCyc_GJF0_3205_MONOMER

20. N-Formyl-L-glutamate amidohydrolase, EC 3.5.1.68
   formate + L-glutamate ⇌ N-formyl-L-glutamate(2-) + H2O  (intracellular)
   Genes: MetaCyc_GJF0_2286_MONOMER or MetaCyc_GJF0_3227_MONOMER

21. L-Glutamate:ammonia ligase (ADP-forming), EC 6.3.1.2
   H(+) + L-glutamine zwitterion + ADP + phosphate ⇌ NH4(+) + ATP + L-glutamate  (intracellular)
   Genes: BPI_I1043 or BPI_II785 or BPI_II821 or BPI_II339 or MetaCyc_GJF0_3025_MONOMER or MetaCyc_GJF0_1041_MONOMER

22. L-glutamate:ferredoxin oxidoreductase (transaminating), EC 1.4.7.1
   2 H(+) + 2 reduced ferredoxin + 2-oxoglutarate + L-glutamine zwitterion ⇌ 2 oxidized ferredoxin + 2 L-glutamate  (intracellular)
   Genes: MetaCyc_GJF0_2296_MONOMER or MetaCyc_GJF0_2297_MONOMER

23. hydrogen-peroxide:hydrogen-peroxide oxidoreductase, EC 1.11.1.21, 1.11.1.6
   2 H2O + dioxygen ⇌ 2 hydrogen peroxide  (intracellular)
   Genes: BPI_II353 or MetaCyc_GJF0_2593_MONOMER

24. citrate hydro-lyase (cis-aconitate-forming), EC 4.2.1.3, 4.2.1.4
   H2O + cis-aconitate(3-) ⇌ citrate  (intracellular)
   Genes: BPI_I94 or MetaCyc_GJF0_94_MONOMER

25. acetyl-CoA:oxaloacetate C-acetyltransferase (thioester-hydrolysing), EC 2.3.3.1, 2.3.3.3, 4.1.3.7
   H2O + acetyl-CoA(4-) + oxaloacetate ⇌ H(+) + CoA + citrate  (intracellular)
   Genes: BPI_I1194 or BPI_II165 or BPI_II937 or MetaCyc_GJF0_1192_MONOMER

26. Acetyl-CoA:acetyl-CoA C-acetyltransferase, EC 2.3.1.16, 2.3.1.9
   CoA + acetoacetyl-CoA(4-) ⇌ 2 acetyl-CoA(4-)  (intracellular)
   Genes: BPI_I1830 or BPI_II430 or BPI_II554

27. (R)-Methylmalonyl-CoA CoA-carbonylmutase, EC 5.4.99.2
   succinyl-CoA(5-) ⇌ (R)-methylmalonyl-CoA(5-)  (intracellular)
   Genes: BPI_I1238

28. Methylmalonyl-CoA epimerase, EC 5.1.99.1
   (R)-methylmalonyl-CoA(5-) ⇌ (S)-methylmalonyl-CoA(5-)  (intracellular)
   Genes: BPI_I858

29. Propanoyl-CoA:carbon-dioxide ligase (ADP-forming), EC 6.4.1.3
   H(+) + (S)-methylmalonyl-CoA(5-) + ADP + phosphate ⇌ ATP + bicarbonate + propionyl-CoA(4-)  (intracellular)
   Genes: BPI_I1236 or BPI_I1237

30. (2S)-ethylmalonyl-CoA epimerase, EC 5.1.99.1
   (2S)-ethylmalonyl-CoA ⇌ (S)-ethylmalonyl-CoA  (intracellular)
   Genes: BPI_I858

31. (3R)-3-Hydroxybutanoyl-CoA hydro-lyase, EC 1.1.1.36, 4.2.1.55
   H2O + crotonoyl-CoA(4-) ⇌ (R)-3-hydroxybutanoyl-CoA(4-)  (intracellular)

Genes: BPI_I94, MetaCyc_GJF0_94_MONOMER, BPI_I1194, BPI_II165, BPI_II937, MetaCyc_GJF0_1192_MONOMER, BPI_I1986, MetaCyc_GJF0_1984_MONOMER, BPI_I1830, BPI_II430, BPI_II554, BPI_I1043, BPI_II785, BPI_II821, BPI_II339, MetaCyc_GJF0_3025_MONOMER, MetaCyc_GJF0_1041_MONOMER, BPI_I801, BPI_II780, MetaCyc_GJF0_798_MONOMER, BPI_I389, BPI_I5, MetaCyc_GJF0_3278_MONOMER, MetaCyc_GJF0_388_MONOMER, BPI_I1238, BPI_I858, BPI_I1236, BPI_I1237, BPI_II145, MetaCyc_GJF0_2385_MONOMER, BPI_II86, MetaCyc_GJF0_2326_MONOMER, BPI_I1669, BPI_II965, MetaCyc_GJF0_3205_MONOMER, BPI_II179, BPI_II180, BPI_I1041, BPI_I1048, BPI_I322, MetaCyc_GJF0_1046_MONOMER, BPI_II779, MetaCyc_GJF0_3020_MONOMER, BPI_II353, MetaCyc_GJF0_2593_MONOMER, MetaCyc_GJF0_2419_MONOMER, MetaCyc_GJF0_2420_MONOMER, MetaCyc_GJF0_2296_MONOMER, MetaCyc_GJF0_2297_MONOMER, MetaCyc_GJF0_1983_MONOMER, MetaCyc_GJF0_3177_MONOMER, MetaCyc_GJF0_2286_MONOMER, MetaCyc_GJF0_3227_MONOMER, MetaCyc_GJF0_1667_MONOMER